Organism: Sandaracinobacteroides saxicola M6, genome GCF_014117445.1 (Alphaproteobacteria); 4 of 4 orthologous groups of one pathway present.

- SerA, Phosphoglycerate dehydrogenase (COG0111; EC 1.1.1.95): H3309_RS03805 (WP_182297448.1, 525 aa)
- SerC, Phosphoserine aminotransferase (COG1932; EC 2.6.1.52): H3309_RS03810 (WP_182297449.1, 380 aa)
- SerB, Phosphoserine phosphatase (COG0560; EC 3.1.3.3): H3309_RS00105 (WP_243453786.1, 291 aa), H3309_RS01095 (WP_243453797.1, 221 aa)
- GlyA, Glycine/serine hydroxymethyltransferase (COG0112; EC 2.1.2.1): H3309_RS12805 (WP_182295080.1, 431 aa)

Pathway or system: Serine biosynthesis.
